Pyrimidine degradation in Panacibacter ginsenosidivorans Gsoil1550

Genome GCF_007971225.1 (Bacteroidota); 6 of 7 orthologous groups present.

- SsuD, Pyrimidine monooxygenase RutA (COG2141; EC 1.14.99.46): FRZ67_RS05435 (WP_147188572.1, 351 aa)
  (1) uracil + FMNH2 + NADH + O2 = (Z)-3-ureidoacrylate + FMN + NAD(+) + H2O + H(+). (2) thymine + FMNH2 + NADH + O2 = (Z)-2-methylureidoacrylate + FMN + NAD(+) + H2O + H(+)
- PncA, Ureidoacrylate amidohydrolase (COG1335; EC 3.5.1.110): FRZ67_RS18455 (WP_147191999.1, 213 aa)
  (1) (Z)-3-ureidoacrylate + H2O + H(+) = (Z)-3-aminoacrylate + NH4(+) + CO2. (2) (Z)-2-methylureidoacrylate + H2O + H(+) = (Z)-2-methylaminoacrylate + NH4(+) + CO2
- RidA, Enamine deaminase RidA (COG0251; EC 3.5.99.10): FRZ67_RS10965 (WP_147189598.1, 128 aa), FRZ67_RS10995 (WP_147189604.1, 157 aa), FRZ67_RS20975 (WP_147192531.1, 153 aa), FRZ67_RS22050 (WP_147192728.1, 129 aa)
  (1) 2-iminobutanoate + H2O = 2-oxobutanoate + NH4(+). (2) 2-iminopropanoate + H2O = pyruvate + NH4(+)
- NfnB, Malonic semialdehyde reductase (COG0778; EC 1.1.1.298): FRZ67_RS02625 (WP_147188053.1, 177 aa), FRZ67_RS15995 (WP_147191052.1, 193 aa)
  3-hydroxypropanoate + NADP(+) = 3-oxopropanoate + NADPH + H(+)
- YdfG, 3-hydroxy acid dehydrogenase (COG4221; 1.1.1.298;EC 1.1.1.381): FRZ67_RS01585 (WP_147187859.1, 254 aa)
  3-hydroxypropanoate + NADP(+) = 3-oxopropanoate + NADPH + H(+); L-allo-threonine + NADP(+) = aminoacetone + CO2 + NADPH
- RutF, NADH-flavin reductase (COG1853; EC 1.5.1.42): FRZ67_RS10315 (WP_147189473.1, 297 aa), FRZ67_RS12120 (WP_147189819.1, 166 aa), FRZ67_RS13655 (WP_147190154.1, 210 aa)
  FMNH2 + NAD(+) = FMN + NADH + 2 H(+)
Not found in this genome: UraA (COG2233)
